Gluconeogenesis in Haloprofundus marisrubri

Class: Carbohydrate biosynthesis. Proteins placed by automatic annotation (unreviewed entries).

Member: pyruvate, water dikinase (EC 2.7.9.2). Genes: AUR64_08500 (A0A0W1R833)
  pyruvate + ATP + H2O = phosphoenolpyruvate + AMP + phosphate + 2 H(+) [RHEA:11364]
Member: glucose-6-phosphate isomerase (EC 5.3.1.9). Genes: pgi (AUR64_14105, A0A0W1R6A1)
  alpha-D-glucose 6-phosphate = beta-D-fructose 6-phosphate [RHEA:11816]
Member: triose-phosphate isomerase (EC 5.3.1.1). Genes: tpiA (AUR64_11245, A0A0W1R9Z8)
  D-glyceraldehyde 3-phosphate = dihydroxyacetone phosphate [RHEA:18585]
